Organism: Zoysia japonica ssp. nagirizaki
Source: MapMan bin assignment (PLAZA 5.0)

Genes assigned to this bin (2):
- Zjn_sc00001.1.g02010.1.sm.mkhc
- Zjn_sc00044.1.g03770.1.sm.mkhc

MapMan bin: Protein homeostasis > ubiquitin-proteasome system > ubiquitin-fold protein conjugation > Cullin-based ubiquitylation complexes > CUL3-BTB E3 ubiquitin ligase complexes > BTB/POZ substrate adaptor activities > substrate adaptor (BPM)
Identifier: 19.2.2.8.2.2.6
Parent bin: Protein homeostasis > ubiquitin-proteasome system > ubiquitin-fold protein conjugation > Cullin-based ubiquitylation complexes > CUL3-BTB E3 ubiquitin ligase complexes > BTB/POZ substrate adaptor activities
